Pathway: Pyrimidine metabolism - Streptobacillus moniliformis
KEGG pathway smf00240
Organism: Streptobacillus moniliformis (Prokaryotes > Bacteria > Fusobacteriota > Streptobacillus)
Genes are placed on KEGG's reference pathway by orthology. The organism may not use every step.
Only part of this genome's gene assignments is listed here.
Class: Metabolism > Nucleotide metabolism

## Pyrimidine ribonucleotide biosynthesis, UMP => UDP/UTP,CDP/CTP (module M00052, partly present)
1) UMP <=> UDP. ATP + UMP <=> ADP + UDP (R00158, EC 2.7.4.22). Catalysed by uridylate kinase: Smon_0215.
2) UDP <=> UTP. Reaction R00156.
3) UTP => CTP. ATP + UTP + Ammonia <=> ADP + Orthophosphate + CTP (R00571, EC 6.3.4.2). Catalysed by CTP synthase: Smon_0040. Alternatively: ATP + UTP + L-Glutamine + H2O <=> ADP + Orthophosphate + CTP + L-Glutamate (R00573, EC 6.3.4.2). Catalysed by CTP synthase: Smon_0040.
4) CTP <=> CDP. Reaction R00570.

## Pyrimidine deoxyribonucleotide biosynthesis, UDP => dTTP (module M00938, partly present)
1) UDP => dUDP. dUDP + Thioredoxin disulfide + H2O <=> Thioredoxin + UDP (R02018, EC 1.17.4.1). Catalysed by ribonucleoside-diphosphate reductase alpha chain: Smon_0541; ribonucleoside-diphosphate reductase beta chain: Smon_0542.
2) dUDP <=> dUTP. Reaction R02331.
3) dUTP => dUMP. dUTP + H2O <=> dUMP + Diphosphate (R02100, EC 3.6.1.23). Catalysed by dUTP diphosphatase: Smon_0589.
4) dUMP => dTMP. Reaction R02101 or R06613.
5) dTMP => dTDP. ATP + dTMP <=> ADP + dTDP (R02094, EC 2.7.4.9). Catalysed by dTMP kinase: Smon_1069.
6) dTDP <=> dTTP. Reaction R02093.

## Further reactions
* Uracil => UMP. UMP + Diphosphate <=> Uracil + 5-Phospho-alpha-D-ribose 1-diphosphate (R00966, EC 2.4.2.9). Catalysed by uracil phosphoribosyltransferase: Smon_0525.
* UMP => Uridine. UMP + H2O <=> Uridine + Orthophosphate (R00963, EC 3.1.3.5). Catalysed by 5'-nucleotidase / UDP-sugar diphosphatase: Smon_0538.
* Uridine => UMP. ATP + Uridine <=> ADP + UMP (R00964, EC 2.7.1.48). Catalysed by uridine kinase: Smon_0315.
* Uracil <=> Pseudouridine 5'-phosphate. Uracil + D-Ribose 5-phosphate <=> Pseudouridine 5'-phosphate + H2O (R01055, EC 4.2.1.70). Catalysed by pseudouridylate synthase: Smon_0554.
* Uridine => UMP. UTP + Uridine <=> UDP + UMP (R00967). Catalysed by uridine kinase: Smon_0315.
* Uridine => UMP. GTP + Uridine <=> GDP + UMP (R00968, EC 2.7.1.48). Catalysed by uridine kinase: Smon_0315.
* Uridine => UMP. ITP + Uridine <=> IDP + UMP (R00970). Catalysed by uridine kinase: Smon_0315.
* Uridine <=> Uracil. Uridine + Orthophosphate <=> Uracil + alpha-D-Ribose 1-phosphate (R01876, EC 2.4.2.2). Catalysed by pyrimidine-nucleoside phosphorylase: Smon_0508.
* Uridine => UMP. dGTP + Uridine <=> dGDP + UMP (R01880). Catalysed by uridine kinase: Smon_0315.
* Uridine => UMP. dTTP + Uridine <=> dTDP + UMP (R02097). Catalysed by uridine kinase: Smon_0315.
* Uridine => UMP. dCTP + Uridine <=> dCDP + UMP (R02327). Catalysed by uridine kinase: Smon_0315.
* Uridine => UMP. dUTP + Uridine <=> dUDP + UMP (R02332). Catalysed by uridine kinase: Smon_0315.
* dUMP => dUDP. ATP + dUMP <=> ADP + dUDP (R02098, EC 2.7.4.9). Catalysed by dTMP kinase: Smon_1069.
* dUMP => Deoxyuridine. dUMP + H2O <=> Deoxyuridine + Orthophosphate (R02102, EC 3.1.3.5). Catalysed by 5'-nucleotidase / UDP-sugar diphosphatase: Smon_0538.
* Deoxyuridine => dUMP. ATP + Deoxyuridine <=> ADP + dUMP (R02099, EC 2.7.1.21). Catalysed by thymidine kinase: Smon_0750.
* Deoxyuridine <=> Uracil. Deoxyuridine + Orthophosphate <=> Uracil + 2-Deoxy-D-ribose 1-phosphate (R02484, EC 2.4.2.2). Catalysed by pyrimidine-nucleoside phosphorylase: Smon_0508.
* dTMP => Thymidine. dTMP + H2O <=> Thymidine + Orthophosphate (R01569, EC 3.1.3.5). Catalysed by 5'-nucleotidase / UDP-sugar diphosphatase: Smon_0538.
* Thymidine => dTMP. ATP + Thymidine <=> ADP + dTMP (R01567, EC 2.7.1.21). Catalysed by thymidine kinase: Smon_0750.
* Thymidine <=> Thymine + 2-Deoxy-D-ribose 1-phosphate. Thymidine + Orthophosphate <=> Thymine + 2-Deoxy-D-ribose 1-phosphate (R01570, EC 2.4.2.2). Catalysed by pyrimidine-nucleoside phosphorylase: Smon_0508.
* dTTP => dTMP. dTTP + H2O <=> dTMP + Diphosphate (R11323, EC 3.6.1.-). Catalysed by nucleoside triphosphate pyrophosphatase: Smon_0759.
* UTP => UMP. UTP + H2O <=> UMP + Diphosphate (R00662, EC 3.6.1.-). Catalysed by nucleoside triphosphate pyrophosphatase: Smon_0759.
* UTP => dUTP. UTP + Formate <=> dUTP + CO2 + H2O (R11635, EC 1.1.98.6). Catalysed by ribonucleoside-triphosphate reductase (formate): Smon_1233.
* CTP => CMP. CTP + H2O <=> CMP + Diphosphate (R00515, EC 3.6.1.-). Catalysed by nucleoside triphosphate pyrophosphatase: Smon_0759.
* Cytosine <=> Cytidine. Cytidine + Orthophosphate <=> Cytosine + alpha-D-Ribose 1-phosphate (R02296, EC 2.4.2.2). Catalysed by pyrimidine-nucleoside phosphorylase: Smon_0508.
* Cytidine => CMP. ATP + Cytidine <=> ADP + CMP (R00513, EC 2.7.1.48). Catalysed by uridine kinase: Smon_0315.
* CMP => Cytidine. CMP + H2O <=> Cytidine + Orthophosphate (R00511, EC 3.1.3.5). Catalysed by 5'-nucleotidase / UDP-sugar diphosphatase: Smon_0538.
* Cytidine => CMP. UTP + Cytidine <=> UDP + CMP (R00516). Catalysed by uridine kinase: Smon_0315.
* CMP <=> CDP. ATP + CMP <=> ADP + CDP (R00512, EC 2.7.4.25). Catalysed by CMP/dCMP kinase: Smon_0934.
* CDP => dCDP. dCDP + Thioredoxin disulfide + H2O <=> Thioredoxin + CDP (R02024, EC 1.17.4.1). Catalysed by ribonucleoside-diphosphate reductase alpha chain: Smon_0541; ribonucleoside-diphosphate reductase beta chain: Smon_0542.
* dCMP => dUMP. dCMP + H2O <=> dUMP + Ammonia (R01663, EC 3.5.4.12). Catalysed by dCMP deaminase: Smon_0918.
* dCMP => Deoxycytidine. dCMP + H2O <=> Deoxycytidine + Orthophosphate (R01664, EC 3.1.3.5). Catalysed by 5'-nucleotidase / UDP-sugar diphosphatase: Smon_0538.
* dCMP <=> dCDP. ATP + dCMP <=> ADP + dCDP (R01665, EC 2.7.4.25). Catalysed by CMP/dCMP kinase: Smon_0934.
* Deoxycytidine => Deoxyuridine. Deoxycytidine + H2O <=> Deoxyuridine + Ammonia (R02485, EC 3.5.4.5). Catalysed by cytidine deaminase: Smon_0511.
* Cytidine => CMP. GTP + Cytidine <=> GDP + CMP (R00517, EC 2.7.1.48). Catalysed by uridine kinase: Smon_0315.
* Cytidine => CMP. dATP + Cytidine <=> dADP + CMP (R01548). Catalysed by uridine kinase: Smon_0315.
* Cytidine => Uridine. Cytidine + H2O <=> Uridine + Ammonia (R01878, EC 3.5.4.5). Catalysed by cytidine deaminase: Smon_0511.
* Cytidine => CMP. dGTP + Cytidine <=> dGDP + CMP (R02091). Catalysed by uridine kinase: Smon_0315.
* Cytidine => CMP. dCTP + Cytidine <=> dCDP + CMP (R02371). Catalysed by uridine kinase: Smon_0315.
* Cytidine => CMP. dUTP + Cytidine <=> dUDP + CMP (R02372). Catalysed by uridine kinase: Smon_0315.
* CTP => dCTP. CTP + Formate <=> dCTP + CO2 + H2O (R11636, EC 1.1.98.6). Catalysed by ribonucleoside-triphosphate reductase (formate): Smon_1233.
* 2',3'-Cyclic UMP => 3'-UMP. 2',3'-Cyclic UMP + H2O <=> 3'-UMP (R03538, EC 3.1.4.16). Catalysed by 2',3'-cyclic-nucleotide 2'-phosphodiesterase: Smon_0935.
* 2',3'-Cyclic CMP => 3'-CMP. 2',3'-Cyclic CMP + H2O <=> 3'-CMP (R03929, EC 3.1.4.16). Catalysed by 2',3'-cyclic-nucleotide 2'-phosphodiesterase: Smon_0935.
